Lipoprotein biosynthesis (signal peptide cleavage) in Olsenella uli DSM 7084

Class: Protein modification. Proteins placed by automatic annotation (unreviewed entries).

Other members. Genes: lspA (Olsu_1040, E1QVJ7)
